A KEGG organism pathway
Organism: Dehalobacter restrictus (Prokaryotes > Bacteria > Clostridia > Dehalobacter)
Projected from a reference pathway through KEGG orthologs, so not all of it need apply to this organism.

[Reactions]
  Malonyl-CoA + Acyl-carrier protein => Malonyl-[acyl-carrier protein]. Malonyl-CoA + Acyl-carrier protein <=> CoA + Malonyl-[acyl-carrier protein] (R01626, EC 2.3.1.39). Catalysed by [acyl-carrier-protein] S-malonyltransferase: DEHRE_13370.
  Apo-[acyl-carrier protein] => Acyl-carrier protein. CoA + Apo-[acyl-carrier protein] <=> Adenosine 3',5'-bisphosphate + Acyl-carrier protein (R01625, EC 2.7.8.7). Catalysed by holo-[acyl-carrier protein] synthase: DEHRE_12085.

[Other genes on the map]
  DEHRE_05245: acyl carrier protein [K02078]
  DEHRE_13380: acyl carrier protein [K02078]

Name of this pathway: Mycolic acid biosynthesis - Dehalobacter restrictus
KEGG pathway drs00074
Class: Metabolism > Lipid metabolism
